MapMan bin: Protein biosynthesis > organelle machinery > mitochondrial ribosome > small ribosomal subunit proteome > component mtRPS17
Species: Spirodela polyrhiza
Database: MapMan bin assignment (PLAZA 5.0)
Identifier: 17.7.1.2.15
Parent bin: Protein biosynthesis > organelle machinery > mitochondrial ribosome > small ribosomal subunit proteome

Genes assigned to this bin (1):
- Spipo3G0113100
